Biotin biosynthesis in Aliiglaciecola LCG003

Genome GCF_030316135.1 (Gammaproteobacteria); 6 of 8 orthologous groups present.

- UbiE, Ubiquinone/menaquinone biosynthesis C-methylase UbiE/MenG (COG2226): QR722_RS05985 (WP_286286185.1, 217 aa), QR722_RS06300 (WP_286286311.1, 257 aa), QR722_RS08130 (WP_286286976.1, 274 aa), QR722_RS11925 (WP_286283075.1, 270 aa), QR722_RS13525 (WP_286283413.1, 273 aa), QR722_RS17530 (WP_286284259.1, 264 aa)
- BioF, 7-keto-8-aminopelargonate synthetase (COG0156; EC 2.3.1.47): QR722_RS00345 (WP_286284755.1, 398 aa), QR722_RS11930 (WP_286283077.1, 391 aa)
- BioA, Adenosylmethionine-8-amino-7-oxononanoate aminotransferase (COG0161; EC 2.6.1.62): QR722_RS11940 (WP_286283079.1, 429 aa)
- BioD, Dethiobiotin synthetase (COG0132; EC 6.3.3.3): QR722_RS11920 (WP_286283074.1, 227 aa)
- BioB, Biotin synthase (COG0502; EC 2.8.1.6): QR722_RS11935 (WP_286283078.1, 370 aa)
- BirA2, Biotin-protein ligase (COG0340; EC 6.3.4.15): QR722_RS16080 (WP_286283957.1, 324 aa)
Not found in this genome: CypX (COG2124), BioW (COG1424)
